Carbohydrate-active enzymes of one genome, by CAZy family (locus or protein name [GenBank protein]).
Glycoside Hydrolases (GH) in 109 proteins; GlycosylTransferases (GT) in 37 proteins; Polysaccharide Lyases (PL) in 4 proteins; Carbohydrate Esterases (CE) in 7 proteins; Carbohydrate-Binding Modules (CBM) in 49 proteins

GH1 (1): HYG85_15875 [QUH30298.1]
GH2 (10): HYG85_21375 [QUH31336.1]; HYG85_22325 [QUH32103.1]; HYG85_19210 [QUH30930.1]; HYG85_14640 [QUH30084.1]; HYG85_12660 [QUH29708.1]; HYG85_05170 [QUH28340.1]; HYG85_06945 [QUH28664.1]; HYG85_03335 [QUH27998.1]; HYG85_11280 [QUH29468.1]; HYG85_01210 [QUH27609.1]
GH3 (6): HYG85_18455 [QUH30794.1]; HYG85_19475 [QUH30982.1]; HYG85_05060 [QUH28319.1]; HYG85_17475 (NagZ) [QUH30605.1]; HYG85_18110 [QUH30729.1]; HYG85_07280 [QUH28724.1]
GH4 (2): HYG85_05390 (fragment) [QUH28382.1]; HYG85_14595 [QUH30075.1]
GH5 (1): HYG85_14075 [QUH29978.1]
GH13 (7): HYG85_20015 [QUH31081.1]; HYG85_12360 [QUH29656.1]; HYG85_12220 [QUH29629.1]; HYG85_20035 [QUH31084.1]; HYG85_11730 [QUH29540.1]; HYG85_07675 [QUH28797.1]; HYG85_08200 [QUH28900.1]
GH13+CBM20 (1): HYG85_09955 [QUH29232.1]
GH15 (1): HYG85_08120 [QUH28885.1]
GH18 (5): HYG85_22805 [QUH31604.1]; HYG85_07520 [QUH31960.1]; HYG85_11545 [QUH29504.1]; HYG85_23930 [QUH31817.1]; HYG85_12965 [QUH29766.1]
GH20 (2): HYG85_11865 [QUH29563.1]; HYG85_09815 [QUH29206.1]
GH20+CBM32+CBM32 (1): HYG85_23085 [QUH31653.1]
GH29 (3): HYG85_12970 [QUH29767.1]; HYG85_12960 [QUH29765.1]; HYG85_22345 [QUH31517.1]
GH30 (4): HYG85_22330 [QUH31514.1]; HYG85_18115 [QUH30730.1]; HYG85_10955 [QUH29408.1]; HYG85_16425 [QUH30405.1]
GH31 (4): HYG85_03385 [QUH28008.1]; HYG85_08835 [QUH29022.1]; HYG85_03380 [QUH28007.1]; HYG85_21435 [QUH31347.1]
GH35 (1): HYG85_06895 [QUH28654.1]
GH36 (2): HYG85_16210 [QUH30364.1]; HYG85_23435 [QUH31721.1]
GH38 (5): HYG85_20730 [QUH31216.1]; HYG85_10205 [QUH29278.1]; HYG85_02630 [QUH27867.1]; HYG85_12615 [QUH29699.1]; HYG85_12180 [QUH29622.1]
GH42 (1): HYG85_22280 [QUH31505.1]
GH43+CBM91 (1): HYG85_22980 [QUH32110.1]
GH51 (2): HYG85_12750 [QUH29725.1]; HYG85_00955 [QUH27562.1]
GH65 (3): HYG85_13920 [QUH29947.1]; HYG85_14575 [QUH30071.1]; HYG85_01040 [QUH27577.1]
GH66 (2): HYG85_14465 [QUH30052.1]; HYG85_16455 [QUH30411.1]
GH66+CBM35+CBM35+GH15 (1): HYG85_14470 [QUH30053.1]
GH77 (1): HYG85_08870 (MalQ) [QUH31970.1]
GH78 (1): HYG85_02670 [QUH27875.1]
GH85 (1): HYG85_17495 [QUH30609.1]
GH85+CBM32 (1): HYG85_12460 [QUH29669.1]
GH88 (4): HYG85_07020 [QUH28678.1]; HYG85_13710 [QUH29908.1]; HYG85_15130 [QUH30177.1]; HYG85_16180 [QUH30358.1]
GH94 (2): HYG85_07275 [QUH28723.1]; HYG85_18445 [QUH30792.1]
GH95 (2): HYG85_01740 [QUH27705.1]; HYG85_13700 [QUH29906.1]
GH98+CBM32+CBM32 (1): HYG85_01715 [QUH27700.1]
GH101 (1): HYG85_14120 [QUH29987.1]
GH101+CBM32 (1): HYG85_07490 [QUH28762.1]
GH101+CBM32+CBM32 (1): HYG85_01730 [QUH27703.1]
GH112 (1): HYG85_14115 (GnpA) [QUH29986.1]
GH116 (1): HYG85_16275 [QUH30377.1]
GH129 (2): HYG85_01510 [QUH27660.1]; HYG85_01745 [QUH27706.1]
GH130 (5): HYG85_20765 [QUH31222.1]; HYG85_18075 [QUH30722.1]; HYG85_07670 [QUH28796.1]; HYG85_13620 [QUH29893.1]; HYG85_12985 [QUH29770.1]
GH136+CBM16+CBM16 (1): HYG85_01820 [QUH27719.1]
GH139 (1): HYG85_06990 [QUH28673.1]
GH141 (3): HYG85_09850 [QUH29212.1]; HYG85_10390 [QUH29313.1]; HYG85_21420 [QUH31344.1]
GH141+CBM6+CBM6+CBM108+CBM6 (1): HYG85_10395 [QUH29314.1]
GH151 (2): HYG85_19030 [QUH32064.1]; HYG85_01675 [QUH27692.1]
GH166 (1): HYG85_23420 [QUH31718.1]
GH171 (1): HYG85_13605 [QUH29890.1]
GH190 (1): HYG85_05385 [QUH28381.1]
GT2 (11): HYG85_09165 [QUH29081.1]; HYG85_14285 [QUH30020.1]; HYG85_13430 [QUH29857.1]; HYG85_15450 [QUH30225.1]; HYG85_09140 [QUH29076.1]; HYG85_15400 [QUH30215.1]; HYG85_15520 [QUH30238.1]; HYG85_08615 [QUH28980.1]; HYG85_21180 [QUH31299.1]; HYG85_08565 [QUH28970.1]; HYG85_15505 [QUH30235.1]
GT4 (7): HYG85_14945 [QUH30142.1]; HYG85_17585 (fragment) [QUH30627.1]; HYG85_15380 [QUH30211.1]; HYG85_01540 [QUH27666.1]; HYG85_23400 (PelF) [QUH31714.1]; HYG85_07695 [QUH28801.1]; HYG85_15525 [QUH30239.1]
GT5 (1): HYG85_11300 [QUH29471.1]
GT8 (1): HYG85_10380 [QUH29311.1]
GT26 (1): HYG85_14975 [QUH30148.1]
GT28 (4): HYG85_13300 [QUH29832.1]; HYG85_07975 [QUH28857.1]; HYG85_07980 [QUH28858.1]; HYG85_09590 [QUH29163.1]
GT35 (1): HYG85_08775 [QUH29011.1]
GT51 (3): HYG85_17485 (fragment) [QUH30607.1]; HYG85_05270 [QUH28359.1]; HYG85_05265 [QUH28358.1]
GT119 (3): HYG85_21830 [QUH31418.1]; HYG85_22560 (RodA) [QUH31560.1]; HYG85_23305 [QUH31695.1]
GT121 (1): HYG85_14965 [QUH30146.1]
GTnc (4): HYG85_15495 [QUH30233.1]; HYG85_15425 [QUH30220.1]; HYG85_14940 [QUH30141.1]; HYG85_15480 [QUH30230.1]
PL8 (1): HYG85_13675 [QUH29903.1]
PL8+CBM96 (1): HYG85_20055 [QUH31088.1]
PL12 (1): HYG85_15105 [QUH30173.1]
CE4 (3): HYG85_11145 (PdaA) [QUH29444.1]; HYG85_05960 [QUH28495.1]; HYG85_07970 [QUH28856.1]
CE9 (3): HYG85_10995 (NagA) [QUH29416.1]; HYG85_07170 (NagA) [QUH28703.1]; HYG85_16780 (NagA) [QUH30471.1]
CE14 (1): HYG85_17790 [QUH30666.1]
CBM6+CBM51 (1): HYG85_05400 [QUH28384.1]
CBM6+CBM6 (1): HYG85_21415 [QUH31343.1]
CBM16+CBM6+CBM16 (1): HYG85_06985 [QUH28672.1]
CBM21 (1): HYG85_05230 [QUH28351.1]
CBM21+CBM21 (10): HYG85_05235 [QUH28352.1]; HYG85_15910 [QUH30305.1]; HYG85_15900 [QUH30303.1]; HYG85_04275 [QUH28169.1]; HYG85_15905 [QUH30304.1]; HYG85_06490 [QUH28585.1]; HYG85_15915 [QUH30306.1]; HYG85_05240 [QUH28353.1]; HYG85_15895 [QUH30302.1]; HYG85_19155 [QUH30919.1]
CBM22+CBM22 (1): HYG85_22975 [QUH31636.1]
CBM32 (2): HYG85_12595 [QUH29695.1]; HYG85_21170 [QUH31297.1]
CBM32+CBM32 (2): HYG85_12590 [QUH29694.1]; HYG85_12600 [QUH29696.1]
CBM32+GH2+CBM32 (1): HYG85_01150 [QUH27597.1]
CBM32+PL35 (1): HYG85_15100 [QUH30172.1]
CBM34+GH13 (3): HYG85_09935 [QUH29228.1]; HYG85_12050 [QUH29597.1]; HYG85_12225 [QUH29630.1]
CBM48+GH13 (1): HYG85_19390 (GlgB) [QUH30965.1]
CBM50 (7): HYG85_12305 [QUH29646.1]; HYG85_09005 [QUH29051.1]; HYG85_09770 [QUH29198.1]; HYG85_09860 [QUH29214.1]; HYG85_09510 [QUH29147.1]; HYG85_10875 [QUH29394.1]; HYG85_22580 [QUH31564.1]
CBM50+CBM50+GH18 (1): HYG85_16850 [QUH30484.1]
CBM51+CBM51+CBM51+CBM51 (1): HYG85_17960 [QUH30699.1]
CBM54 (1): HYG85_15965 [QUH30316.1]

Together, these records describe Vallitalea guaymasensis Ra1766G1.